CA1P biosynthesis

Organism: Ananas comosus
Source: PineappleCyc enzyme list, placed on PMN pathways by enzyme name (computationally predicted pathway/genome database)

Reactions in order:
1. β-D-fructofuranose 1,6-bisphosphate => hamamelose-2^1,5-bisphosphate (RXNQT-4146)
   no enzyme is linked to this step in the database
2. hamamelose-2^1,5-bisphosphate + 2 H2O => hamamelose + 2 phosphate (RXNQT-4147)
   no enzyme is linked to this step in the database
3. hamamelose => 2-carboxy-D-arabinitol (RXNQT-4148)
   no enzyme is linked to this step in the database
4. H2O + 2-carboxy-D-arabinitol 1-phosphate => phosphate + 2-carboxy-D-arabinitol (EC 3.1.3.63; 2-CARBOXY-D-ARABINITOL-1-PHOSPHATASE-RXN)
   enzyme: 2-carboxy-D-arabinitol-1-phosphatase, encoded by Aco016692, Aco030129, Aco020095

Genes (3): Aco016692, Aco030129, Aco020095

Identifier: PWYQT-4433
Synonyms: 2-carboxy-D-arabinitol 1-phosphate biosynthesis
Pathway class: Sugar Derivative Biosynthesis

Summary (from the reference record of this pathway):
General Information: 2-carboxy-D-arabinitol 1-phosphate (CA1P) limits photosynthetic CO2 assimilation at low light because it is a potent, naturally occurring inhibitor of Rubisco (ribulose-1,5-bisphosphate carboxylase/oxygenase; see Calvin-Benson-Bassham cycle). Indeed, Rubisco is only active when an essential lysine residue within the large subunit is carbamylated with CO2 followed by coordination of Mg2+ to form a ternary complex at the catalytic site [PMID 11848907]. CA1P is a naturally occurring analogue of the transition-state of the carboxylase reaction. Its tight binding to the active site of carbamylated Rubisco inhibits the enzyme's catalytic activity [PMID 16593807]. CA1P is important in the diurnal regulation of photosynthesis, particularly during periods of low irradiance or darkness. On transition from dark to light, Rubisco activase promotes the release of CA1P from the catalytic site of Rubisco, and free CA1P is rendered noninhibitory by the action of a light-activated CA1P-phosphatase. CA1P has been shown to be synthesized in a variety of plant species including Arabidopsis thaliana [PMID 16668153] but its biosynthetic pathway has only been determined by radiotracer experiments [PMID 16669073, 11917127] and no enzymes of this biosynthetic process have been characterized.
